D-alanine biosynthesis in Desulfobacula toluolica Tol2

Class: Amino-acid biosynthesis. Proteins placed by automatic annotation (unreviewed entries).

Sub-pathway: D-alanine from L-alanine
Step 1 of 1: alanine racemase (EC 5.1.1.1). Genes: alr (TOL2_C43780, K0ND60)
  L-alanine = D-alanine [RHEA:20249]
